# USP33
Organism: Homo sapiens
Evidence: text mining, prediction, high-throughput screens or automatic expansion of pathway diagrams; not curated as such by hand
Identifier: Q8TEY7
Protein name: Ubiquitin carboxyl-terminal hydrolase 33

Text-mined or predicted regulation:
Transcription factors without a cited paper, each regulates transcription of USP33: CTCF, E2F1, E2F4, ETS1, FOS, GATA2, GATA3, HNF4A, STAT1, TFAP2C [PAZAR, DoRothEA confidence D]; IRF2 [ReMap, DoRothEA confidence D]